# Ciclev10026336m.g targets (part 1 of 3)

Organism: Citrus clementina
Source: PlantRegMap
Method: promoter scan with the factor's binding motif, no further support

Genes with the motif in their promoter (4659):
Ciclev10021754m.g, Ciclev10024101m.g, Ciclev10019338m.g, Ciclev10029500m.g, Ciclev10003027m.g, Ciclev10018194m.g, Ciclev10019137m.g, Ciclev10013090m.g, Ciclev10006154m.g, Ciclev10014664m.g, Ciclev10000255m.g, Ciclev10021662m.g, Ciclev10005652m.g, Ciclev10025767m.g, Ciclev10014841m.g, Ciclev10021437m.g, Ciclev10019359m.g, Ciclev10013478m.g, Ciclev10011021m.g, Ciclev10009322m.g, Ciclev10023254m.g, Ciclev10029371m.g, Ciclev10032173m.g, Ciclev10028001m.g, Ciclev10001582m.g,
Ciclev10003704m.g, Ciclev10018726m.g, Ciclev10015549m.g, Ciclev10018796m.g, Ciclev10033879m.g, Ciclev10032936m.g, Ciclev10022685m.g, Ciclev10016832m.g, Ciclev10003507m.g, Ciclev10002254m.g, Ciclev10014230m.g, Ciclev10008450m.g, Ciclev10033415m.g, Ciclev10017737m.g, Ciclev10002453m.g, Ciclev10020872m.g, Ciclev10029779m.g, Ciclev10028942m.g, Ciclev10007997m.g, Ciclev10014207m.g, Ciclev10021000m.g, Ciclev10030687m.g, Ciclev10015675m.g, Ciclev10024809m.g, Ciclev10033299m.g,
Ciclev10024484m.g, Ciclev10005918m.g, Ciclev10032833m.g, Ciclev10019131m.g, Ciclev10018107m.g, Ciclev10009301m.g, Ciclev10010358m.g, Ciclev10020840m.g, Ciclev10009344m.g, Ciclev10005745m.g, Ciclev10009118m.g, Ciclev10019218m.g, Ciclev10023796m.g, Ciclev10020351m.g, Ciclev10006405m.g, Ciclev10002852m.g, Ciclev10031543m.g, Ciclev10026961m.g, Ciclev10032212m.g, Ciclev10010580m.g, Ciclev10023596m.g, Ciclev10014145m.g, Ciclev10027341m.g, Ciclev10026724m.g, Ciclev10022785m.g,
Ciclev10007057m.g, Ciclev10018637m.g, Ciclev10032302m.g, Ciclev10032377m.g, Ciclev10003008m.g, Ciclev10021190m.g, Ciclev10033642m.g, Ciclev10018741m.g, Ciclev10013955m.g, Ciclev10013782m.g, Ciclev10017319m.g, Ciclev10015426m.g, Ciclev10005461m.g, Ciclev10002822m.g, Ciclev10005884m.g, Ciclev10003702m.g, Ciclev10007329m.g, Ciclev10027565m.g, Ciclev10007242m.g, Ciclev10000093m.g, Ciclev10030461m.g, Ciclev10022668m.g, Ciclev10009308m.g, Ciclev10006443m.g, Ciclev10003159m.g,
Ciclev10016867m.g, Ciclev10028611m.g, Ciclev10021507m.g, Ciclev10004071m.g, Ciclev10014659m.g, Ciclev10031168m.g, Ciclev10014296m.g, Ciclev10031225m.g, Ciclev10020833m.g, Ciclev10012805m.g, Ciclev10004912m.g, Ciclev10019279m.g, Ciclev10014393m.g, Ciclev10010281m.g, Ciclev10026147m.g, Ciclev10007823m.g, Ciclev10007643m.g, Ciclev10015267m.g, Ciclev10025688m.g, Ciclev10019982m.g, Ciclev10030819m.g, Ciclev10028229m.g, Ciclev10021733m.g, Ciclev10018333m.g, Ciclev10019506m.g,
Ciclev10029161m.g, Ciclev10016709m.g, Ciclev10000541m.g, Ciclev10016755m.g, Ciclev10010801m.g, Ciclev10016057m.g, Ciclev10022548m.g, Ciclev10009550m.g, Ciclev10033602m.g, Ciclev10018251m.g, Ciclev10001729m.g, Ciclev10013126m.g, Ciclev10007931m.g, Ciclev10004321m.g, Ciclev10021010m.g, Ciclev10010993m.g, Ciclev10026302m.g, Ciclev10000558m.g, Ciclev10029032m.g, Ciclev10008858m.g, Ciclev10029283m.g, Ciclev10027405m.g, Ciclev10011294m.g, Ciclev10020631m.g, Ciclev10003850m.g,
Ciclev10022335m.g, Ciclev10004634m.g, Ciclev10024891m.g, Ciclev10021944m.g, Ciclev10010792m.g, Ciclev10007327m.g, Ciclev10033341m.g, Ciclev10019627m.g, Ciclev10014532m.g, Ciclev10005147m.g, Ciclev10028570m.g, Ciclev10029609m.g, Ciclev10020130m.g, Ciclev10019673m.g, Ciclev10016788m.g, Ciclev10004066m.g, Ciclev10002644m.g, Ciclev10030346m.g, Ciclev10001627m.g, Ciclev10030161m.g, Ciclev10013957m.g, Ciclev10023276m.g, Ciclev10008229m.g, Ciclev10000479m.g, Ciclev10027321m.g,
Ciclev10010749m.g, Ciclev10000221m.g, Ciclev10012704m.g, Ciclev10007292m.g, Ciclev10003246m.g, Ciclev10032128m.g, Ciclev10002001m.g, Ciclev10002928m.g, Ciclev10013426m.g, Ciclev10016966m.g, Ciclev10008415m.g, Ciclev10027130m.g, Ciclev10020016m.g, Ciclev10024981m.g, Ciclev10008357m.g, Ciclev10015122m.g, Ciclev10010825m.g, Ciclev10013494m.g, Ciclev10006673m.g, Ciclev10009510m.g, Ciclev10029337m.g, Ciclev10018939m.g, Ciclev10030921m.g, Ciclev10010097m.g, Ciclev10004133m.g,
Ciclev10008228m.g, Ciclev10028081m.g, Ciclev10010653m.g, Ciclev10006609m.g, Ciclev10000727m.g, Ciclev10029950m.g, Ciclev10020054m.g, Ciclev10017698m.g, Ciclev10024673m.g, Ciclev10024229m.g, Ciclev10002204m.g, Ciclev10007843m.g, Ciclev10008034m.g, Ciclev10010290m.g, Ciclev10021969m.g, Ciclev10009956m.g, Ciclev10027293m.g, Ciclev10025671m.g, Ciclev10007268m.g, Ciclev10013792m.g, Ciclev10017916m.g, Ciclev10000481m.g, Ciclev10030129m.g, Ciclev10001081m.g, Ciclev10021995m.g,
Ciclev10029914m.g, Ciclev10016637m.g, Ciclev10020798m.g, Ciclev10018288m.g, Ciclev10007070m.g, Ciclev10023694m.g, Ciclev10004753m.g, Ciclev10012938m.g, Ciclev10028537m.g, Ciclev10002493m.g, Ciclev10023402m.g, Ciclev10027522m.g, Ciclev10011857m.g, Ciclev10018473m.g, Ciclev10013119m.g, Ciclev10011126m.g, Ciclev10027952m.g, Ciclev10009331m.g, Ciclev10003548m.g, Ciclev10020957m.g, Ciclev10030791m.g, Ciclev10017558m.g, Ciclev10031853m.g, Ciclev10021842m.g, Ciclev10030936m.g,
Ciclev10016085m.g, Ciclev10002714m.g, Ciclev10018201m.g, Ciclev10004631m.g, Ciclev10031493m.g, Ciclev10014300m.g, Ciclev10000991m.g, Ciclev10003899m.g, Ciclev10010996m.g, Ciclev10006537m.g, Ciclev10026011m.g, Ciclev10006132m.g, Ciclev10022940m.g, Ciclev10001581m.g, Ciclev10023222m.g, Ciclev10017676m.g, Ciclev10019362m.g, Ciclev10007964m.g, Ciclev10013751m.g, Ciclev10032356m.g, Ciclev10033044m.g, Ciclev10004468m.g, Ciclev10004536m.g, Ciclev10013291m.g, Ciclev10030008m.g,
Ciclev10017239m.g, Ciclev10018677m.g, Ciclev10032005m.g, Ciclev10016061m.g, Ciclev10028860m.g, Ciclev10000454m.g, Ciclev10008844m.g, Ciclev10014869m.g, Ciclev10000682m.g, Ciclev10000597m.g, Ciclev10010747m.g, Ciclev10008398m.g, Ciclev10026675m.g, Ciclev10013268m.g, Ciclev10015165m.g, Ciclev10007074m.g, Ciclev10021320m.g, Ciclev10002610m.g, Ciclev10014002m.g, Ciclev10020523m.g, Ciclev10033501m.g, Ciclev10005743m.g, Ciclev10030157m.g, Ciclev10026971m.g, Ciclev10031446m.g,
Ciclev10021850m.g, Ciclev10029198m.g, Ciclev10017105m.g, Ciclev10005847m.g, Ciclev10024151m.g, Ciclev10007535m.g, Ciclev10023537m.g, Ciclev10017089m.g, Ciclev10024608m.g, Ciclev10009373m.g, Ciclev10030732m.g, Ciclev10028781m.g, Ciclev10009089m.g, Ciclev10032918m.g, Ciclev10030533m.g, Ciclev10023564m.g, Ciclev10004734m.g, Ciclev10023665m.g, Ciclev10000315m.g, Ciclev10020151m.g, Ciclev10000794m.g, Ciclev10014963m.g, Ciclev10031954m.g, Ciclev10029225m.g, Ciclev10023307m.g,
Ciclev10031799m.g, Ciclev10008875m.g, Ciclev10021841m.g, Ciclev10015386m.g, Ciclev10025759m.g, Ciclev10017915m.g, Ciclev10024153m.g, Ciclev10032012m.g, Ciclev10007093m.g, Ciclev10020263m.g, Ciclev10024148m.g, Ciclev10013050m.g, Ciclev10014715m.g, Ciclev10024766m.g, Ciclev10018285m.g, Ciclev10014120m.g, Ciclev10031228m.g, Ciclev10005012m.g, Ciclev10022438m.g, Ciclev10025189m.g, Ciclev10002473m.g, Ciclev10006686m.g, Ciclev10027427m.g, Ciclev10029798m.g, Ciclev10023525m.g,
Ciclev10028776m.g, Ciclev10001423m.g, Ciclev10024947m.g, Ciclev10025182m.g, Ciclev10000161m.g, Ciclev10033748m.g, Ciclev10020410m.g, Ciclev10006360m.g, Ciclev10025157m.g, Ciclev10018757m.g, Ciclev10017992m.g, Ciclev10015119m.g, Ciclev10032126m.g, Ciclev10028389m.g, Ciclev10005561m.g, Ciclev10019351m.g, Ciclev10028169m.g, Ciclev10023104m.g, Ciclev10010734m.g, Ciclev10003599m.g, Ciclev10026265m.g, Ciclev10016609m.g, Ciclev10010484m.g, Ciclev10017380m.g, Ciclev10001478m.g,
Ciclev10017482m.g, Ciclev10028757m.g, Ciclev10030304m.g, Ciclev10006738m.g, Ciclev10010239m.g, Ciclev10008394m.g, Ciclev10021491m.g, Ciclev10010420m.g, Ciclev10032213m.g, Ciclev10029239m.g, Ciclev10003154m.g, Ciclev10032676m.g, Ciclev10028715m.g, Ciclev10000740m.g, Ciclev10025640m.g, Ciclev10012858m.g, Ciclev10014137m.g, Ciclev10028695m.g, Ciclev10016821m.g, Ciclev10024788m.g, Ciclev10010118m.g, Ciclev10003315m.g, Ciclev10005409m.g, Ciclev10011065m.g, Ciclev10001534m.g,
Ciclev10010093m.g, Ciclev10008764m.g, Ciclev10016515m.g, Ciclev10004410m.g, Ciclev10008071m.g, Ciclev10003742m.g, Ciclev10004430m.g, Ciclev10011455m.g, Ciclev10013477m.g, Ciclev10009235m.g, Ciclev10029702m.g, Ciclev10002035m.g, Ciclev10005062m.g, Ciclev10006807m.g, Ciclev10007112m.g, Ciclev10032896m.g, Ciclev10032797m.g, Ciclev10028571m.g, Ciclev10010838m.g, Ciclev10033221m.g, Ciclev10023156m.g, Ciclev10014925m.g, Ciclev10026319m.g, Ciclev10026949m.g, Ciclev10007333m.g,
Ciclev10026874m.g, Ciclev10011736m.g, Ciclev10014159m.g, Ciclev10033308m.g, Ciclev10019636m.g, Ciclev10014407m.g, Ciclev10009323m.g, Ciclev10024619m.g, Ciclev10015702m.g, Ciclev10014224m.g, Ciclev10013248m.g, Ciclev10002499m.g, Ciclev10014947m.g, Ciclev10003430m.g, Ciclev10025351m.g, Ciclev10015962m.g, Ciclev10000151m.g, Ciclev10021222m.g, Ciclev10015410m.g, Ciclev10031451m.g, Ciclev10005466m.g, Ciclev10023191m.g, Ciclev10032466m.g, Ciclev10031012m.g, Ciclev10026981m.g,
Ciclev10000448m.g, Ciclev10030531m.g, Ciclev10030339m.g, Ciclev10009748m.g, Ciclev10002116m.g, Ciclev10033939m.g, Ciclev10017015m.g, Ciclev10004298m.g, Ciclev10025533m.g, Ciclev10019763m.g, Ciclev10027080m.g, Ciclev10025309m.g, Ciclev10010976m.g, Ciclev10033512m.g, Ciclev10016586m.g, Ciclev10031861m.g, Ciclev10003503m.g, Ciclev10003933m.g, Ciclev10026595m.g, Ciclev10030541m.g, Ciclev10004667m.g, Ciclev10002148m.g, Ciclev10014898m.g, Ciclev10008206m.g, Ciclev10030456m.g,
Ciclev10011223m.g, Ciclev10008419m.g, Ciclev10032698m.g, Ciclev10002463m.g, Ciclev10003065m.g, Ciclev10018151m.g, Ciclev10028304m.g, Ciclev10019895m.g, Ciclev10011486m.g, Ciclev10004092m.g, Ciclev10010755m.g, Ciclev10013731m.g, Ciclev10004493m.g, Ciclev10016768m.g, Ciclev10023706m.g, Ciclev10017859m.g, Ciclev10007635m.g, Ciclev10003324m.g, Ciclev10013898m.g, Ciclev10003319m.g, Ciclev10023681m.g, Ciclev10006175m.g, Ciclev10004391m.g, Ciclev10019527m.g, Ciclev10008953m.g,
Ciclev10003622m.g, Ciclev10030964m.g, Ciclev10030617m.g, Ciclev10031339m.g, Ciclev10006905m.g, Ciclev10031935m.g, Ciclev10024094m.g, Ciclev10020607m.g, Ciclev10030746m.g, Ciclev10003564m.g, Ciclev10015133m.g, Ciclev10009963m.g, Ciclev10032656m.g, Ciclev10033564m.g, Ciclev10027351m.g, Ciclev10009375m.g, Ciclev10014200m.g, Ciclev10016385m.g, Ciclev10012485m.g, Ciclev10017483m.g, Ciclev10027001m.g, Ciclev10033822m.g, Ciclev10006551m.g, Ciclev10033710m.g, Ciclev10023140m.g,
Ciclev10030367m.g, Ciclev10024678m.g, Ciclev10012166m.g, Ciclev10029853m.g, Ciclev10011109m.g, Ciclev10010863m.g, Ciclev10013934m.g, Ciclev10031178m.g, Ciclev10032862m.g, Ciclev10020988m.g, Ciclev10009994m.g, Ciclev10003959m.g, Ciclev10000290m.g, Ciclev10015223m.g, Ciclev10029577m.g, Ciclev10033392m.g, Ciclev10033943m.g, Ciclev10022085m.g, Ciclev10017804m.g, Ciclev10017996m.g, Ciclev10032508m.g, Ciclev10014430m.g, Ciclev10023290m.g, Ciclev10030689m.g, Ciclev10029503m.g,
Ciclev10024889m.g, Ciclev10029930m.g, Ciclev10014452m.g, Ciclev10023058m.g, Ciclev10016942m.g, Ciclev10024190m.g, Ciclev10004539m.g, Ciclev10010946m.g, Ciclev10007189m.g, Ciclev10025353m.g, Ciclev10022514m.g, Ciclev10029860m.g, Ciclev10033247m.g, Ciclev10027827m.g, Ciclev10021277m.g, Ciclev10001247m.g, Ciclev10022560m.g, Ciclev10023268m.g, Ciclev10020713m.g, Ciclev10026201m.g, Ciclev10031852m.g, Ciclev10022653m.g, Ciclev10007732m.g, Ciclev10032430m.g, Ciclev10018493m.g,
Ciclev10014949m.g, Ciclev10004407m.g, Ciclev10002108m.g, Ciclev10033123m.g, Ciclev10000150m.g, Ciclev10014625m.g, Ciclev10026225m.g, Ciclev10008432m.g, Ciclev10005417m.g, Ciclev10000635m.g, Ciclev10016645m.g, Ciclev10019321m.g, Ciclev10004618m.g, Ciclev10028681m.g, Ciclev10004037m.g, Ciclev10005365m.g, Ciclev10003313m.g, Ciclev10001406m.g, Ciclev10023874m.g, Ciclev10029529m.g, Ciclev10013741m.g, Ciclev10007339m.g, Ciclev10003618m.g, Ciclev10003902m.g, Ciclev10011731m.g,
Ciclev10021532m.g, Ciclev10008878m.g, Ciclev10009990m.g, Ciclev10017913m.g, Ciclev10033342m.g, Ciclev10032926m.g, Ciclev10033489m.g, Ciclev10023495m.g, Ciclev10010000m.g, Ciclev10026853m.g, Ciclev10027734m.g, Ciclev10014930m.g, Ciclev10019670m.g, Ciclev10020388m.g, Ciclev10020543m.g, Ciclev10014010m.g, Ciclev10013153m.g, Ciclev10017101m.g, Ciclev10002532m.g, Ciclev10020911m.g, Ciclev10020704m.g, Ciclev10030556m.g, Ciclev10010602m.g, Ciclev10006307m.g, Ciclev10005402m.g,
Ciclev10014878m.g, Ciclev10013696m.g, Ciclev10019534m.g, Ciclev10018792m.g, Ciclev10021848m.g, Ciclev10018141m.g, Ciclev10027981m.g, Ciclev10008015m.g, Ciclev10015247m.g, Ciclev10021128m.g, Ciclev10007855m.g, Ciclev10033553m.g, Ciclev10027509m.g, Ciclev10028881m.g, Ciclev10001480m.g, Ciclev10017370m.g, Ciclev10017945m.g, Ciclev10024801m.g, Ciclev10021930m.g, Ciclev10003467m.g, Ciclev10010582m.g, Ciclev10020624m.g, Ciclev10031449m.g, Ciclev10033645m.g, Ciclev10018693m.g,
Ciclev10022462m.g, Ciclev10026775m.g, Ciclev10031223m.g, Ciclev10014451m.g, Ciclev10030537m.g, Ciclev10020074m.g, Ciclev10027544m.g, Ciclev10024876m.g, Ciclev10017699m.g, Ciclev10012093m.g, Ciclev10007308m.g, Ciclev10008685m.g, Ciclev10027868m.g, Ciclev10028167m.g, Ciclev10005609m.g, Ciclev10027134m.g, Ciclev10024333m.g, Ciclev10024318m.g, Ciclev10001961m.g, Ciclev10031612m.g, Ciclev10022561m.g, Ciclev10014971m.g, Ciclev10033832m.g, Ciclev10018524m.g, Ciclev10003996m.g,
Ciclev10018297m.g, Ciclev10013593m.g, Ciclev10016060m.g, Ciclev10030410m.g, Ciclev10014703m.g, Ciclev10033616m.g, Ciclev10002433m.g, Ciclev10025820m.g, Ciclev10026749m.g, Ciclev10028642m.g, Ciclev10016556m.g, Ciclev10021520m.g, Ciclev10003643m.g, Ciclev10001885m.g, Ciclev10026925m.g, Ciclev10018861m.g, Ciclev10031953m.g, Ciclev10019863m.g, Ciclev10014509m.g, Ciclev10017620m.g, Ciclev10014435m.g, Ciclev10007271m.g, Ciclev10004948m.g, Ciclev10000092m.g, Ciclev10010614m.g,
Ciclev10010564m.g, Ciclev10017460m.g, Ciclev10000029m.g, Ciclev10007370m.g, Ciclev10019555m.g, Ciclev10030885m.g, Ciclev10009941m.g, Ciclev10008396m.g, Ciclev10025894m.g, Ciclev10011157m.g, Ciclev10017873m.g, Ciclev10016457m.g, Ciclev10007428m.g, Ciclev10033332m.g, Ciclev10027697m.g, Ciclev10001863m.g, Ciclev10014005m.g, Ciclev10013927m.g, Ciclev10007252m.g, Ciclev10004301m.g, Ciclev10029519m.g, Ciclev10017864m.g, Ciclev10001453m.g, Ciclev10004762m.g, Ciclev10005019m.g,
Ciclev10001493m.g, Ciclev10028544m.g, Ciclev10022278m.g, Ciclev10020020m.g, Ciclev10000083m.g, Ciclev10011760m.g, Ciclev10020868m.g, Ciclev10018676m.g, Ciclev10031212m.g, Ciclev10029815m.g, Ciclev10024988m.g, Ciclev10019416m.g, Ciclev10018218m.g, Ciclev10003111m.g, Ciclev10028897m.g, Ciclev10030970m.g, Ciclev10018933m.g, Ciclev10003264m.g, Ciclev10000162m.g, Ciclev10031457m.g, Ciclev10023476m.g, Ciclev10009275m.g, Ciclev10018112m.g, Ciclev10007597m.g, Ciclev10000082m.g,
Ciclev10024456m.g, Ciclev10033698m.g, Ciclev10007025m.g, Ciclev10001852m.g, Ciclev10003112m.g, Ciclev10007320m.g, Ciclev10020009m.g, Ciclev10019856m.g, Ciclev10019348m.g, Ciclev10005535m.g, Ciclev10020815m.g, Ciclev10012558m.g, Ciclev10026549m.g, Ciclev10013447m.g, Ciclev10017787m.g, Ciclev10027848m.g, Ciclev10009995m.g, Ciclev10018371m.g, Ciclev10011877m.g, Ciclev10006717m.g, Ciclev10000178m.g, Ciclev10008076m.g, Ciclev10032566m.g, Ciclev10028965m.g, Ciclev10022801m.g,
Ciclev10005849m.g, Ciclev10030983m.g, Ciclev10012347m.g, Ciclev10018414m.g, Ciclev10008805m.g, Ciclev10014466m.g, Ciclev10006463m.g, Ciclev10031509m.g, Ciclev10026581m.g, Ciclev10000906m.g, Ciclev10033468m.g, Ciclev10012668m.g, Ciclev10006458m.g, Ciclev10004224m.g, Ciclev10018126m.g, Ciclev10013679m.g, Ciclev10028708m.g, Ciclev10020119m.g, Ciclev10000323m.g, Ciclev10004398m.g, Ciclev10024414m.g, Ciclev10007188m.g, Ciclev10028127m.g, Ciclev10013548m.g, Ciclev10017468m.g,
Ciclev10010448m.g, Ciclev10015714m.g, Ciclev10033613m.g, Ciclev10020935m.g, Ciclev10004362m.g, Ciclev10027192m.g, Ciclev10026121m.g, Ciclev10033653m.g, Ciclev10032884m.g, Ciclev10028945m.g, Ciclev10000358m.g, Ciclev10010494m.g, Ciclev10011595m.g, Ciclev10030389m.g, Ciclev10019564m.g, Ciclev10011285m.g, Ciclev10024270m.g, Ciclev10021159m.g, Ciclev10010077m.g, Ciclev10004769m.g, Ciclev10001456m.g, Ciclev10030722m.g, Ciclev10029295m.g, Ciclev10001639m.g, Ciclev10023815m.g,
Ciclev10024879m.g, Ciclev10015510m.g, Ciclev10026748m.g, Ciclev10003401m.g, Ciclev10004190m.g, Ciclev10026914m.g, Ciclev10015871m.g, Ciclev10024669m.g, Ciclev10004436m.g, Ciclev10017985m.g, Ciclev10000175m.g, Ciclev10023762m.g, Ciclev10002960m.g, Ciclev10009473m.g, Ciclev10023289m.g, Ciclev10026808m.g, Ciclev10014215m.g, Ciclev10005734m.g, Ciclev10019515m.g, Ciclev10031453m.g, Ciclev10005444m.g, Ciclev10032137m.g, Ciclev10022979m.g, Ciclev10029212m.g, Ciclev10032291m.g,
Ciclev10011562m.g, Ciclev10009690m.g, Ciclev10024930m.g, Ciclev10015670m.g, Ciclev10025402m.g, Ciclev10016210m.g, Ciclev10003541m.g, Ciclev10013707m.g, Ciclev10019830m.g, Ciclev10003402m.g, Ciclev10000457m.g, Ciclev10017583m.g, Ciclev10015678m.g, Ciclev10002989m.g, Ciclev10024169m.g, Ciclev10027742m.g, Ciclev10014602m.g, Ciclev10030091m.g, Ciclev10011610m.g, Ciclev10008418m.g, Ciclev10008536m.g, Ciclev10008150m.g, Ciclev10022873m.g, Ciclev10008308m.g, Ciclev10026831m.g,
Ciclev10002294m.g, Ciclev10011448m.g, Ciclev10020502m.g, Ciclev10013938m.g, Ciclev10033400m.g, Ciclev10007763m.g, Ciclev10022847m.g, Ciclev10015212m.g, Ciclev10027686m.g, Ciclev10026374m.g, Ciclev10011848m.g, Ciclev10024767m.g, Ciclev10023144m.g, Ciclev10005250m.g, Ciclev10032329m.g, Ciclev10032902m.g, Ciclev10032309m.g, Ciclev10019330m.g, Ciclev10023552m.g, Ciclev10011806m.g, Ciclev10028684m.g, Ciclev10000754m.g, Ciclev10004909m.g, Ciclev10012305m.g, Ciclev10003936m.g,
Ciclev10008661m.g, Ciclev10029109m.g, Ciclev10019963m.g, Ciclev10010337m.g, Ciclev10031235m.g, Ciclev10017188m.g, Ciclev10021126m.g, Ciclev10004062m.g, Ciclev10003371m.g, Ciclev10021131m.g, Ciclev10013704m.g, Ciclev10031326m.g, Ciclev10004499m.g, Ciclev10008729m.g, Ciclev10017554m.g, Ciclev10008623m.g, Ciclev10018762m.g, Ciclev10014062m.g, Ciclev10017543m.g, Ciclev10013405m.g, Ciclev10027101m.g, Ciclev10000298m.g, Ciclev10018393m.g, Ciclev10022729m.g, Ciclev10000345m.g,
Ciclev10014409m.g, Ciclev10002407m.g, Ciclev10000580m.g, Ciclev10023954m.g, Ciclev10007736m.g, Ciclev10001213m.g, Ciclev10014011m.g, Ciclev10012981m.g, Ciclev10010743m.g, Ciclev10002302m.g, Ciclev10011645m.g, Ciclev10018739m.g, Ciclev10017419m.g, Ciclev10019710m.g, Ciclev10033993m.g, Ciclev10033976m.g, Ciclev10017352m.g, Ciclev10008437m.g, Ciclev10019478m.g, Ciclev10000939m.g, Ciclev10020524m.g, Ciclev10001182m.g, Ciclev10010474m.g, Ciclev10010969m.g, Ciclev10021312m.g,
Ciclev10014003m.g, Ciclev10009612m.g, Ciclev10025731m.g, Ciclev10001552m.g, Ciclev10014727m.g, Ciclev10026685m.g, Ciclev10004642m.g, Ciclev10004707m.g, Ciclev10022528m.g, Ciclev10025364m.g, Ciclev10029085m.g, Ciclev10017057m.g, Ciclev10025451m.g, Ciclev10031130m.g, Ciclev10010114m.g, Ciclev10028873m.g, Ciclev10032368m.g, Ciclev10011810m.g, Ciclev10005247m.g, Ciclev10007425m.g, Ciclev10028716m.g, Ciclev10000538m.g, Ciclev10003265m.g, Ciclev10031613m.g, Ciclev10015824m.g,
Ciclev10005284m.g, Ciclev10000596m.g, Ciclev10027186m.g, Ciclev10015364m.g, Ciclev10027145m.g, Ciclev10019091m.g, Ciclev10030654m.g, Ciclev10017795m.g, Ciclev10031282m.g, Ciclev10020409m.g, Ciclev10025504m.g, Ciclev10013723m.g, Ciclev10019037m.g, Ciclev10022411m.g, Ciclev10025329m.g, Ciclev10005360m.g, Ciclev10011813m.g, Ciclev10029053m.g, Ciclev10006902m.g, Ciclev10024656m.g, Ciclev10009817m.g, Ciclev10024991m.g, Ciclev10023094m.g, Ciclev10011000m.g, Ciclev10013029m.g,
Ciclev10015432m.g, Ciclev10014049m.g, Ciclev10003830m.g, Ciclev10016114m.g, Ciclev10004584m.g, Ciclev10025941m.g, Ciclev10033148m.g, Ciclev10006412m.g, Ciclev10001291m.g, Ciclev10002979m.g, Ciclev10008789m.g, Ciclev10006389m.g, Ciclev10015111m.g, Ciclev10019102m.g, Ciclev10031900m.g, Ciclev10023793m.g, Ciclev10028298m.g, Ciclev10001047m.g, Ciclev10020784m.g, Ciclev10024816m.g, Ciclev10003912m.g, Ciclev10003453m.g, Ciclev10026611m.g, Ciclev10025774m.g, Ciclev10004166m.g,
Ciclev10005403m.g, Ciclev10020125m.g, Ciclev10005725m.g, Ciclev10027601m.g, Ciclev10015151m.g, Ciclev10016139m.g, Ciclev10033091m.g, Ciclev10019544m.g, Ciclev10029211m.g, Ciclev10021702m.g, Ciclev10008806m.g, Ciclev10029512m.g, Ciclev10030946m.g, Ciclev10000572m.g, Ciclev10022947m.g, Ciclev10015737m.g, Ciclev10031937m.g, Ciclev10028062m.g, Ciclev10031384m.g, Ciclev10007840m.g, Ciclev10028916m.g, Ciclev10003382m.g, Ciclev10022422m.g, Ciclev10017735m.g, Ciclev10004067m.g,
Ciclev10018578m.g, Ciclev10033481m.g, Ciclev10000467m.g, Ciclev10012288m.g, Ciclev10013544m.g, Ciclev10032878m.g, Ciclev10015104m.g, Ciclev10014495m.g, Ciclev10004817m.g, Ciclev10005625m.g, Ciclev10016463m.g, Ciclev10022453m.g, Ciclev10026114m.g, Ciclev10019212m.g, Ciclev10000295m.g, Ciclev10008030m.g, Ciclev10015069m.g, Ciclev10004686m.g, Ciclev10032187m.g, Ciclev10003220m.g, Ciclev10031658m.g, Ciclev10009188m.g, Ciclev10007254m.g, Ciclev10017226m.g, Ciclev10026471m.g,
Ciclev10004381m.g, Ciclev10015031m.g, Ciclev10033870m.g, Ciclev10008665m.g, Ciclev10019174m.g, Ciclev10027025m.g, Ciclev10017632m.g, Ciclev10031403m.g, Ciclev10026197m.g, Ciclev10003671m.g, Ciclev10030619m.g, Ciclev10025010m.g, Ciclev10017997m.g, Ciclev10011597m.g, Ciclev10003639m.g, Ciclev10026111m.g, Ciclev10002976m.g, Ciclev10019319m.g, Ciclev10023907m.g, Ciclev10010441m.g, Ciclev10008999m.g, Ciclev10002803m.g, Ciclev10007933m.g, Ciclev10014860m.g, Ciclev10007654m.g,
Ciclev10032806m.g, Ciclev10028190m.g, Ciclev10020717m.g, Ciclev10028198m.g, Ciclev10029838m.g, Ciclev10005239m.g, Ciclev10024443m.g, Ciclev10029205m.g, Ciclev10015327m.g, Ciclev10028435m.g, Ciclev10006394m.g, Ciclev10004969m.g, Ciclev10007435m.g, Ciclev10014154m.g, Ciclev10021859m.g, Ciclev10008448m.g, Ciclev10009915m.g, Ciclev10008288m.g, Ciclev10011673m.g, Ciclev10016334m.g, Ciclev10000797m.g, Ciclev10002813m.g, Ciclev10000302m.g, Ciclev10022781m.g, Ciclev10028974m.g,
Ciclev10027726m.g, Ciclev10033798m.g, Ciclev10006306m.g, Ciclev10032968m.g, Ciclev10013390m.g, Ciclev10022068m.g, Ciclev10021655m.g, Ciclev10020086m.g, Ciclev10001058m.g, Ciclev10032440m.g, Ciclev10018935m.g, Ciclev10028411m.g, Ciclev10031847m.g, Ciclev10006275m.g, Ciclev10008250m.g, Ciclev10000344m.g, Ciclev10006049m.g, Ciclev10011220m.g, Ciclev10013359m.g, Ciclev10032900m.g, Ciclev10023915m.g, Ciclev10007178m.g, Ciclev10001735m.g, Ciclev10001071m.g, Ciclev10030419m.g,
Ciclev10030130m.g, Ciclev10000552m.g, Ciclev10023127m.g, Ciclev10026026m.g, Ciclev10012559m.g, Ciclev10001272m.g, Ciclev10026783m.g, Ciclev10003796m.g, Ciclev10011853m.g, Ciclev10002717m.g, Ciclev10006864m.g, Ciclev10030482m.g, Ciclev10010943m.g, Ciclev10002462m.g, Ciclev10018117m.g, Ciclev10008468m.g, Ciclev10033656m.g, Ciclev10032369m.g, Ciclev10031232m.g, Ciclev10009047m.g, Ciclev10030628m.g, Ciclev10020206m.g, Ciclev10018178m.g, Ciclev10032131m.g, Ciclev10009987m.g,
Ciclev10019494m.g, Ciclev10029343m.g, Ciclev10027663m.g, Ciclev10007794m.g, Ciclev10001407m.g, Ciclev10026061m.g, Ciclev10004281m.g, Ciclev10019238m.g, Ciclev10013007m.g, Ciclev10017991m.g, Ciclev10007805m.g, Ciclev10023620m.g, Ciclev10010661m.g, Ciclev10030825m.g, Ciclev10026481m.g, Ciclev10028148m.g, Ciclev10002350m.g, Ciclev10021861m.g, Ciclev10031135m.g, Ciclev10002397m.g, Ciclev10010811m.g, Ciclev10003718m.g, Ciclev10013973m.g, Ciclev10001990m.g, Ciclev10019699m.g,
Ciclev10004458m.g, Ciclev10021489m.g, Ciclev10007107m.g, Ciclev10029424m.g, Ciclev10005325m.g, Ciclev10032777m.g, Ciclev10030222m.g, Ciclev10004084m.g, Ciclev10019897m.g, Ciclev10001014m.g, Ciclev10011720m.g, Ciclev10015051m.g, Ciclev10010725m.g, Ciclev10030279m.g, Ciclev10023761m.g, Ciclev10020621m.g, Ciclev10023312m.g, Ciclev10014042m.g, Ciclev10004732m.g, Ciclev10033460m.g, Ciclev10006854m.g, Ciclev10014582m.g, Ciclev10023833m.g, Ciclev10010263m.g, Ciclev10006850m.g,
Ciclev10018855m.g, Ciclev10014035m.g, Ciclev10002010m.g, Ciclev10010185m.g, Ciclev10030976m.g, Ciclev10020424m.g, Ciclev10023171m.g, Ciclev10013987m.g, Ciclev10011621m.g, Ciclev10022783m.g, Ciclev10002625m.g, Ciclev10008832m.g, Ciclev10024340m.g, Ciclev10032572m.g, Ciclev10015096m.g, Ciclev10016354m.g, Ciclev10014235m.g, Ciclev10028156m.g, Ciclev10019421m.g, Ciclev10012262m.g, Ciclev10003955m.g, Ciclev10019457m.g, Ciclev10032082m.g, Ciclev10006414m.g, Ciclev10020658m.g,
Ciclev10017308m.g, Ciclev10007876m.g, Ciclev10001908m.g, Ciclev10014533m.g, Ciclev10025086m.g, Ciclev10014100m.g, Ciclev10007978m.g, Ciclev10033177m.g, Ciclev10015371m.g, Ciclev10028932m.g, Ciclev10031276m.g, Ciclev10022117m.g, Ciclev10018419m.g, Ciclev10015132m.g, Ciclev10011895m.g, Ciclev10007694m.g, Ciclev10022809m.g, Ciclev10014778m.g, Ciclev10014485m.g, Ciclev10032983m.g, Ciclev10019596m.g, Ciclev10014631m.g, Ciclev10000855m.g, Ciclev10022634m.g, Ciclev10004996m.g,
Ciclev10022641m.g, Ciclev10011236m.g, Ciclev10010959m.g, Ciclev10017770m.g, Ciclev10006113m.g, Ciclev10017897m.g, Ciclev10032822m.g, Ciclev10023924m.g, Ciclev10018488m.g, Ciclev10033579m.g, Ciclev10015361m.g, Ciclev10017367m.g, Ciclev10024335m.g, Ciclev10032920m.g, Ciclev10013091m.g, Ciclev10006904m.g, Ciclev10033927m.g, Ciclev10007959m.g, Ciclev10016552m.g, Ciclev10025634m.g, Ciclev10030378m.g, Ciclev10026997m.g, Ciclev10028556m.g, Ciclev10013321m.g, Ciclev10021643m.g,
Ciclev10010423m.g, Ciclev10005563m.g, Ciclev10004347m.g, Ciclev10022317m.g, Ciclev10017314m.g, Ciclev10023335m.g, Ciclev10026474m.g, Ciclev10033590m.g, Ciclev10001802m.g, Ciclev10032620m.g, Ciclev10031170m.g, Ciclev10032558m.g, Ciclev10010072m.g, Ciclev10003632m.g, Ciclev10033156m.g, Ciclev10005096m.g, Ciclev10021050m.g, Ciclev10015346m.g, Ciclev10013190m.g, Ciclev10000359m.g, Ciclev10023652m.g, Ciclev10016188m.g, Ciclev10019314m.g, Ciclev10015841m.g, Ciclev10022137m.g,
Ciclev10013507m.g, Ciclev10007828m.g, Ciclev10019949m.g, Ciclev10023763m.g, Ciclev10024543m.g, Ciclev10020017m.g, Ciclev10026909m.g, Ciclev10005726m.g, Ciclev10033989m.g, Ciclev10030710m.g, Ciclev10025724m.g, Ciclev10002818m.g, Ciclev10007846m.g, Ciclev10001032m.g, Ciclev10001264m.g, Ciclev10016938m.g, Ciclev10024775m.g, Ciclev10010914m.g, Ciclev10032639m.g, Ciclev10004006m.g, Ciclev10029593m.g, Ciclev10000327m.g, Ciclev10029351m.g, Ciclev10014856m.g, Ciclev10001288m.g,
Ciclev10027541m.g, Ciclev10011325m.g, Ciclev10022737m.g, Ciclev10007360m.g, Ciclev10028145m.g, Ciclev10016691m.g, Ciclev10025589m.g, Ciclev10026682m.g, Ciclev10013381m.g, Ciclev10014854m.g, Ciclev10029307m.g, Ciclev10028129m.g, Ciclev10013336m.g, Ciclev10000365m.g, Ciclev10004326m.g, Ciclev10014812m.g, Ciclev10001207m.g, Ciclev10015025m.g, Ciclev10007181m.g, Ciclev10006343m.g, Ciclev10030227m.g, Ciclev10007497m.g, Ciclev10008921m.g, Ciclev10029601m.g, Ciclev10031731m.g,
Ciclev10027964m.g, Ciclev10031216m.g, Ciclev10033309m.g, Ciclev10001429m.g, Ciclev10009877m.g, Ciclev10020867m.g, Ciclev10021557m.g, Ciclev10023068m.g, Ciclev10009717m.g, Ciclev10002687m.g, Ciclev10019334m.g, Ciclev10014082m.g, Ciclev10013714m.g, Ciclev10007762m.g, Ciclev10021618m.g, Ciclev10009236m.g, Ciclev10004265m.g, Ciclev10013325m.g, Ciclev10033421m.g, Ciclev10015647m.g, Ciclev10031042m.g, Ciclev10033070m.g, Ciclev10000574m.g, Ciclev10023085m.g, Ciclev10015160m.g,
Ciclev10016392m.g, Ciclev10001562m.g, Ciclev10027394m.g, Ciclev10015468m.g, Ciclev10027973m.g, Ciclev10007247m.g, Ciclev10020959m.g, Ciclev10017375m.g, Ciclev10031162m.g, Ciclev10017870m.g, Ciclev10010430m.g, Ciclev10017589m.g, Ciclev10027696m.g, Ciclev10021852m.g, Ciclev10010966m.g, Ciclev10012312m.g, Ciclev10019128m.g, Ciclev10000023m.g, Ciclev10026222m.g, Ciclev10004390m.g, Ciclev10006287m.g, Ciclev10005698m.g, Ciclev10033996m.g, Ciclev10013628m.g, Ciclev10032927m.g,
Ciclev10007804m.g, Ciclev10013161m.g, Ciclev10009640m.g, Ciclev10030621m.g, Ciclev10031419m.g, Ciclev10004337m.g, Ciclev10024751m.g, Ciclev10004527m.g, Ciclev10027303m.g, Ciclev10023701m.g, Ciclev10020605m.g, Ciclev10004704m.g, Ciclev10008211m.g, Ciclev10013296m.g, Ciclev10022342m.g, Ciclev10011261m.g, Ciclev10015492m.g, Ciclev10012636m.g, Ciclev10027681m.g, Ciclev10026710m.g, Ciclev10023134m.g, Ciclev10027775m.g, Ciclev10032774m.g, Ciclev10021454m.g, Ciclev10006757m.g,
Ciclev10011781m.g, Ciclev10022680m.g, Ciclev10018744m.g, Ciclev10019859m.g, Ciclev10022977m.g, Ciclev10026937m.g, Ciclev10017778m.g, Ciclev10024990m.g, Ciclev10019612m.g, Ciclev10013625m.g, Ciclev10019177m.g, Ciclev10003543m.g, Ciclev10029230m.g, Ciclev10015713m.g, Ciclev10017524m.g, Ciclev10010701m.g, Ciclev10020092m.g, Ciclev10030138m.g, Ciclev10001388m.g, Ciclev10030179m.g, Ciclev10032502m.g, Ciclev10031608m.g, Ciclev10014880m.g, Ciclev10018995m.g, Ciclev10001212m.g,
Ciclev10029628m.g, Ciclev10032003m.g, Ciclev10029807m.g, Ciclev10013401m.g, Ciclev10026986m.g, Ciclev10003772m.g, Ciclev10026169m.g, Ciclev10006190m.g, Ciclev10014740m.g, Ciclev10026559m.g, Ciclev10022381m.g, Ciclev10007350m.g, Ciclev10017846m.g, Ciclev10010031m.g, Ciclev10028506m.g, Ciclev10000932m.g, Ciclev10006416m.g, Ciclev10004048m.g, Ciclev10025394m.g, Ciclev10012953m.g, Ciclev10020460m.g, Ciclev10020332m.g, Ciclev10014399m.g, Ciclev10014696m.g, Ciclev10029636m.g,
Ciclev10010142m.g, Ciclev10017763m.g, Ciclev10009607m.g, Ciclev10024950m.g, Ciclev10019772m.g, Ciclev10031758m.g, Ciclev10019033m.g, Ciclev10021129m.g, Ciclev10028004m.g, Ciclev10032955m.g, Ciclev10003707m.g, Ciclev10011408m.g, Ciclev10010159m.g, Ciclev10019940m.g, Ciclev10027893m.g, Ciclev10005577m.g, Ciclev10010989m.g, Ciclev10025158m.g, Ciclev10033848m.g, Ciclev10000001m.g, Ciclev10029217m.g, Ciclev10032026m.g, Ciclev10015649m.g, Ciclev10000720m.g, Ciclev10016213m.g,
Ciclev10008860m.g, Ciclev10015112m.g, Ciclev10019751m.g, Ciclev10006552m.g, Ciclev10022315m.g, Ciclev10010891m.g, Ciclev10020626m.g, Ciclev10031858m.g, Ciclev10003527m.g, Ciclev10025467m.g, Ciclev10026671m.g, Ciclev10000337m.g, Ciclev10000513m.g, Ciclev10013945m.g, Ciclev10013762m.g, Ciclev10022531m.g, Ciclev10024310m.g, Ciclev10015028m.g, Ciclev10025899m.g, Ciclev10005118m.g, Ciclev10013345m.g, Ciclev10030702m.g, Ciclev10002549m.g, Ciclev10003990m.g, Ciclev10028959m.g,
Ciclev10031364m.g, Ciclev10011510m.g, Ciclev10033273m.g, Ciclev10000715m.g, Ciclev10001227m.g, Ciclev10003133m.g, Ciclev10017823m.g, Ciclev10001147m.g, Ciclev10026234m.g, Ciclev10021411m.g, Ciclev10000654m.g, Ciclev10022968m.g, Ciclev10033697m.g, Ciclev10016485m.g, Ciclev10003362m.g, Ciclev10003057m.g, Ciclev10011437m.g, Ciclev10008821m.g, Ciclev10027305m.g, Ciclev10019872m.g, Ciclev10029410m.g, Ciclev10029784m.g, Ciclev10031281m.g, Ciclev10028328m.g, Ciclev10022806m.g
